# Protein biosynthesis > mRNA quality control > NGD No-Go Decay > DOM34-HBS1 aberrant mRNA detection complex > GTPase component HBS1/SPL33/SKI7

Organism: Spirodela polyrhiza
Source: MapMan bin assignment (PLAZA 5.0)

Genes assigned to this bin (1):
- Spipo32G0007400

Identifier: 17.3.3.1.2
Parent bin: Protein biosynthesis > mRNA quality control > NGD No-Go Decay > DOM34-HBS1 aberrant mRNA detection complex
